# Protein biosynthesis > ribosome biogenesis > small ribosomal subunit (SSU) > SSU processome > pre-40S ribosomal subunit nuclear assembly > UtpC module > assembly factor (UTP22)

Organism: Medicago truncatula
Source: MapMan bin assignment (PLAZA 5.0)

Genes assigned to this bin (2):
- Medtr1g110810
- Medtr5g020190

Identifier: 17.1.3.2.1.4.1
Parent bin: Protein biosynthesis > ribosome biogenesis > small ribosomal subunit (SSU) > SSU processome > pre-40S ribosomal subunit nuclear assembly > UtpC module
